Fatty acid biosynthesis in Gracilibacillus salitolerans

Class: Lipid metabolism. Proteins placed by automatic annotation (unreviewed entries).

Member: beta-ketoacyl-[acyl-carrier-protein] synthase III (EC 2.3.1.180); branched-chain beta-ketoacyl-[acyl-carrier-protein] synthase (EC 2.3.1.300). Genes: fabH (GI584_16960, A0A5Q2TKZ2)
  malonyl-[ACP] + acetyl-CoA + H(+) = 3-oxobutanoyl-[ACP] + CO2 + CoA [RHEA:12080]
  2-methylpropanoyl-CoA + malonyl-[ACP] + H(+) = 4-methyl-3-oxopentanoyl-[ACP] + CO2 + CoA [RHEA:42268]
  butanoyl-CoA + malonyl-[ACP] + H(+) = 3-oxohexanoyl-[ACP] + CO2 + CoA [RHEA:42248]
  hexanoyl-CoA + malonyl-[ACP] + H(+) = 3-oxooctanoyl-[ACP] + CO2 + CoA [RHEA:42256]
  3-methylbutanoyl-CoA + malonyl-[ACP] + H(+) = 5-methyl-3-oxohexanoyl-[ACP] + CO2 + CoA [RHEA:42272]
  propanoyl-CoA + malonyl-[ACP] + H(+) = 3-oxopentanoyl-[ACP] + CO2 + CoA [RHEA:42244]
  (2S)-2-methylbutanoyl-CoA + malonyl-[ACP] + H(+) = (4S)-4-methyl-3-oxohexanoyl-[ACP] + CO2 + CoA [RHEA:42276]
  heptanoyl-CoA + malonyl-[ACP] + H(+) = 3-oxononanoyl-[ACP] + CO2 + CoA [RHEA:42260]
  pentanoyl-CoA + malonyl-[ACP] + H(+) = 3-oxoheptanoyl-[ACP] + CO2 + CoA [RHEA:42252]
Member: 3-oxoacyl-[acyl-carrier-protein] reductase (EC 1.1.1.100). Genes: fabG (GI584_10885, A0A5Q2TK61)
  a (3R)-hydroxyacyl-[ACP] + NADP(+) = a 3-oxoacyl-[ACP] + NADPH + H(+) [RHEA:17397]
Member: beta-ketoacyl-[acyl-carrier-protein] synthase I (EC 2.3.1.41); beta-ketoacyl-[acyl-carrier-protein] synthase II (EC 2.3.1.179). Genes: fabF (GI584_16955, A0A5Q2TNN5)
  a fatty acyl-[ACP] + malonyl-[ACP] + H(+) = a 3-oxoacyl-[ACP] + holo-[ACP] + CO2 [RHEA:22836]
  (9Z)-hexadecenoyl-[ACP] + malonyl-[ACP] + H(+) = 3-oxo-(11Z)-octadecenoyl-[ACP] + holo-[ACP] + CO2 [RHEA:55040]
Other members. Genes: acpP (GI584_10890, A0A5Q2TKA7), accB (GI584_12970, A0A5Q2TLP5)
